FAD biosynthesis in Loigolactobacillus backii

Class: Cofactor biosynthesis. Proteins placed by automatic annotation (unreviewed entries).

Sub-pathway: FAD from FMN
Step 1 of 1: FAD synthase (EC 2.7.7.2); riboflavin kinase (EC 2.7.1.26). Genes: AYR53_08505 (A0A192H3H7)
  FMN + ATP + H(+) = FAD + diphosphate [RHEA:17237]
  riboflavin + ATP = FMN + ADP + H(+) [RHEA:14357]
